Receptor: AT4G12780
Organism: Arabidopsis thaliana

Ligands in cell-cell communication lists:
- GILT (Gamma-interferon-responsive lysosomal thiol protein): listed by PlantPhoneDB; from STRING